Organism: Sphingomonas dokdonensis. Proteins placed by automatic annotation (unreviewed entries).

Sub-pathway: phenylpyruvate from prephenate
Step 1 of 1: prephenate dehydratase (EC 4.2.1.51). Genes: pheA (SPDO_17190, A0A245ZJW0)
  prephenate + H(+) = 3-phenylpyruvate + CO2 + H2O [RHEA:21648]

Pathway: L-phenylalanine biosynthesis (amino-acid biosynthesis) in Sphingomonas dokdonensis.
